Cell cycle organisation > mitosis and meiosis > meiotic recombination > meiotic double strand break initiation > accessory protein (DFO)
Aegilops tauschii, MapMan bin assignment (PLAZA 5.0)

Identifier: 13.3.5.2.5
Parent bin: Cell cycle organisation > mitosis and meiosis > meiotic recombination > meiotic double strand break initiation

Genes assigned to this bin (1):
- AET5Gv20390100
